A KEGG organism pathway
Organism: Nomascus leucogenys (northern white-cheeked gibbon) (Eukaryotes > Animals > Mammals > Primates)
Genes are placed on KEGG's reference pathway by orthology. The organism may not use every step.

## Interactions and regulation (reference wiring, genes placed by orthology)
* Key: -> activation, -| inhibition, => induced expression, =| repressed expression, --- binding, -+- dissociation, ..> indirect effect, -/- lost interaction, ... state change.
* EGF -> EGFR
* EGFR -> PLCG1/PLCG2; 100602815 [STAT5A]/100602489 [STAT5B]; CRKL/CRK; SHC1 group (SHC1, SHC2, SHC3, SHC4) (phosphorylation)
* EGFR -> SRC; GRB2
* PLCG1/PLCG2 is linked to CAMK2D group (CAMK2D, CAMK2B, CAMK2G, CAMK2A) via D-myo-Inositol 1,4,5-trisphosphate
* PLCG1/PLCG2 is linked to PRKCA/PRKCB/PRKCG via Diacylglycerol
* CRKL/CRK -> ABL1/ABL2
* SHC1 group -> GRB2
* GRB2 -> SOS1/SOS2
* SOS1/SOS2 -> HRAS/KRAS/NRAS
* HRAS/KRAS/NRAS -> BRAF/RAF1/ARAF
* BRAF/RAF1/ARAF -> MAP2K1/MAP2K2 (phosphorylation)
* MAP2K1/MAP2K2 -> MAPK3/MAPK1 (phosphorylation)
* MAPK3/MAPK1 -> MYC; ELK1 (phosphorylation)
* GRB2 -> GAB1
* GAB1 -> PIK3CD group (PIK3CD, PIK3CB, PIK3CA, PIK3R3, PIK3R2, PIK3R1)
* PIK3CD group is linked to AKT1/AKT2/AKT3 via Phosphatidylinositol-3,4,5-trisphosphate
* AKT1/AKT2/AKT3 -> MTOR (phosphorylation)
* AKT1/AKT2/AKT3 -| BAD; GSK3B; CDKN1B; CDKN1A (phosphorylation)
* MTOR -> RPS6KB1/RPS6KB2 (phosphorylation)
* MTOR -| EIF4EBP1 (phosphorylation)
* EGFR -> PLCG1/PLCG2; CBL/CBLB; 100602815 [STAT5A]/100602489 [STAT5B]; CRKL/CRK (phosphorylation)
* EGFR -> SRC; GRB2
* EGFR ..> NCK1/NCK2
* NCK1/NCK2 -> PAK1 group (PAK1, PAK2, PAK3, PAK4, PAK5, PAK6)
* PAK1 group ..> MAP2K4/MAP2K7
* MAP2K4/MAP2K7 -> MAPK9/MAPK10/MAPK8 (phosphorylation)
* MAPK9/MAPK10/MAPK8 -> JUN; ELK1 (phosphorylation)
* TGFA -> EGFR
* AREG -> EGFR
* BTC -> EGFR; ERBB4
* ERBB4 -> SHC1 group (phosphorylation)
* ERBB4 -> GRB2; PIK3CD group
* ERBB4 -> 100602815 [STAT5A]/100602489 [STAT5B] (phosphorylation)
* HBEGF -> EGFR; ERBB4
* EREG -> EGFR; ERBB4
* ERBB2 -> SHC1 group (phosphorylation)
* ERBB2 -> GRB2
* NRG1 -> ERBB3; ERBB4
* ERBB3 -> PIK3CD group
* NRG2 -> ERBB3; ERBB4
* the complex of ERBB3 + ERBB2 -> SHC1 group (phosphorylation)
* the complex of ERBB3 + ERBB2 -> GRB2
* NRG3 -> ERBB4
* NRG4 -> ERBB4
* the complex of ERBB4 + ERBB2 -> SHC1 group (phosphorylation)
* the complex of ERBB4 + ERBB2 -> GRB2; PIK3CD group

## Genes
* PIK3CD (100580872): phosphatidylinositol 4,5-bisphosphate 3-kinase catalytic subunit delta isoform isoform X1 [K00922; EC 2.7.1.153]
* PIK3CB (100584384): phosphatidylinositol 4,5-bisphosphate 3-kinase catalytic subunit beta isoform isoform X1 [K00922; EC 2.7.1.153]
* PIK3CA (100588218): phosphatidylinositol 4,5-bisphosphate 3-kinase catalytic subunit alpha isoform [K00922; EC 2.7.1.153]
* PLCG1 (100591458): 1-phosphatidylinositol 4,5-bisphosphate phosphodiesterase gamma-1 isoform X1 [K01116; EC 3.1.4.11]
* BAD (101178725): bcl2-associated agonist of cell death [K02158]
* PIK3R3 (100591270): phosphatidylinositol 3-kinase regulatory subunit gamma isoform X1 [K02649]
* PIK3R2 (100599301): phosphatidylinositol 3-kinase regulatory subunit beta [K02649]
* PIK3R1 (100605788): phosphatidylinositol 3-kinase regulatory subunit alpha isoform X1 [K02649]
* PRKCA (100591651): protein kinase C alpha type isoform X1 [K02677; EC 2.7.11.13]
* HRAS (100595274): GTPase HRas isoform X1 [K02833]
* GSK3B (100606885): glycogen synthase kinase-3 beta isoform X1 [K03083; EC 2.7.11.26]
* SOS1 (100590165): son of sevenless homolog 1 isoform X1 [K03099]
* SOS2 (100600495): LOW QUALITY PROTEIN: son of sevenless homolog 2 [K03099]
* EGF (100588963): pro-epidermal growth factor isoform X1 [K04357]
* EGFR (100597255): epidermal growth factor receptor isoform X1 [K04361; EC 2.7.10.1]
* GRB2 (100588468): growth factor receptor-bound protein 2 [K04364]
* BRAF (100582848): serine/threonine-protein kinase B-raf isoform X2 [K04365; EC 2.7.11.1]
* RAF1 (100582599): RAF proto-oncogene serine/threonine-protein kinase isoform X1 [K04366; EC 2.7.11.1]
* MAP2K1 (100579506): dual specificity mitogen-activated protein kinase kinase 1 [K04368; EC 2.7.12.2]
* MAP2K2 (100591827): dual specificity mitogen-activated protein kinase kinase 2 [K04369; EC 2.7.12.2]
* MAPK3 (100584480): mitogen-activated protein kinase 3 [K04371; EC 2.7.11.24]
* MAPK1 (100600574): mitogen-activated protein kinase 1 [K04371; EC 2.7.11.24]
* ELK1 (100596002): ETS domain-containing protein Elk-1 [K04375]
* MYC (100589322): myc proto-oncogene protein [K04377]
* PAK1 (100588769): serine/threonine-protein kinase PAK 1 isoform X2 [K04409; EC 2.7.11.1]
* PAK2 (100601244): serine/threonine-protein kinase PAK 2 [K04410; EC 2.7.11.1]
* MAP2K4 (100587718): dual specificity mitogen-activated protein kinase kinase 4 isoform X1 [K04430; EC 2.7.12.2]
* MAP2K7 (100587140): dual specificity mitogen-activated protein kinase kinase 7 isoform X1 [K04431; EC 2.7.12.2]
* CRKL (100595820): crk-like protein [K04438]
* CRK (100601245): adapter molecule crk isoform X1 [K04438]
* MAPK9 (100581677): mitogen-activated protein kinase 9 isoform X1 [K04440; EC 2.7.11.24]
* MAPK10 (100602081): mitogen-activated protein kinase 10 isoform X2 [K04440; EC 2.7.11.24]
* MAPK8 (100605285): mitogen-activated protein kinase 8 isoform X1 [K04440; EC 2.7.11.24]
* JUN (100586501): transcription factor AP-1 [K04448]
* AKT1 (100587109): RAC-alpha serine/threonine-protein kinase [K04456; EC 2.7.11.1]
* AKT2 (100587864): RAC-beta serine/threonine-protein kinase isoform X1 [K04456; EC 2.7.11.1]
* AKT3 (100604331): RAC-gamma serine/threonine-protein kinase isoform X1 [K04456; EC 2.7.11.1]
* CAMK2D (100580290): calcium/calmodulin-dependent protein kinase type II subunit delta isoform X30 [K04515; EC 2.7.11.17]
* CAMK2B (100591995): calcium/calmodulin-dependent protein kinase type II subunit beta isoform X1 [K04515; EC 2.7.11.17]
* CAMK2G (100597007): calcium/calmodulin-dependent protein kinase type II subunit gamma isoform X1 [K04515; EC 2.7.11.17]
* CAMK2A (100600165): calcium/calmodulin-dependent protein kinase type II subunit alpha isoform X1 [K04515; EC 2.7.11.17]
* RPS6KB1 (100593862): ribosomal protein S6 kinase beta-1 isoform X1 [K04688; EC 2.7.11.1]
* RPS6KB2 (100606492): ribosomal protein S6 kinase beta-2 isoform X1 [K04688; EC 2.7.11.1]
* CBL (100607272): E3 ubiquitin-protein ligase CBL [K04707; EC 2.3.2.27]
* ERBB2 (100601700): receptor tyrosine-protein kinase erbB-2 isoform X1 [K05083; EC 2.7.10.1]
* ERBB3 (100590102): receptor tyrosine-protein kinase erbB-3 [K05084; EC 2.7.10.1]
* ERBB4 (100598496): receptor tyrosine-protein kinase erbB-4 isoform X1 [K05085; EC 2.7.10.1]
* NRG1 (100587299): neuregulin 1 [K05455]
* NRG2 (100582376): neuregulin 2 [K05456]
* NRG3 (100600870): neuregulin 3 [K05457]
* NRG4 (100584773): neuregulin 4 [K05458]
* SRC (100602214): proto-oncogene tyrosine-protein kinase Src isoform X1 [K05704; EC 2.7.10.2]
* PAK3 (100592637): serine/threonine-protein kinase PAK 3 isoform X2 [K05733; EC 2.7.11.1]
* PAK4 (100597455): serine/threonine-protein kinase PAK 4 isoform X1 [K05734; EC 2.7.11.1]
* PAK6 (100579258): serine/threonine-protein kinase PAK 6 [K05735; EC 2.7.11.1]
* PAK5 (100579630): serine/threonine-protein kinase PAK 5 isoform X1 [K05736; EC 2.7.11.1]
* PLCG2 (100604145): 1-phosphatidylinositol 4,5-bisphosphate phosphodiesterase gamma-2 [K05859; EC 3.1.4.11]
* SHC1 (100606068): SHC-transforming protein 1 isoform X1 [K06279]
* ABL1 (100601002): tyrosine-protein kinase ABL1 isoform X1 [K06619; EC 2.7.10.2]
* CDKN1B (100589956): cyclin-dependent kinase inhibitor 1B [K06624]
* CDKN1A (100599083): cyclin-dependent kinase inhibitor 1 [K06625]
* MTOR (100594291): serine/threonine-protein kinase mTOR isoform X1 [K07203; EC 2.7.11.1]
* EIF4EBP1 (105740136): eukaryotic translation initiation factor 4E-binding protein 1 [K07205]
* NCK1 (100603655): NCK adaptor protein 1 [K07365]
* KRAS (100593773): GTPase KRas isoform X1 [K07827]
* NRAS (100592103): GTPase NRas [K07828]
* HBEGF (100600047): proheparin-binding EGF-like growth factor [K08523]
* TGFA (100607585): protransforming growth factor alpha isoform X3 [K08774]
* ARAF (100595311): serine/threonine-protein kinase A-Raf [K08845; EC 2.7.11.1]
* ABL2 (100588798): tyrosine-protein kinase ABL2 isoform X1 [K08887; EC 2.7.10.2]
* GAB1 (100600534): GRB2-associated-binding protein 1 isoform X4 [K09593]
* AREG (100590072): amphiregulin [K09782]
* BTC (100590411): betacellulin [K09783]
* EREG (100589729): epiregulin [K09784]
* 100602815: signal transducer and activator of transcription 5A isoform X1 [K11223]
* 100602489: signal transducer and activator of transcription 5B isoform X1 [K11224]
* SHC2 (100591489): SHC-transforming protein 2 isoform X1 [K17447]
* SHC3 (100589484): SHC-transforming protein 3 isoform X3 [K17448]
* SHC4 (100591644): SHC-transforming protein 4 [K17449]
* PRKCB (100590939): protein kinase C beta type isoform X2 [K19662; EC 2.7.11.13]
* PRKCG (100601464): protein kinase C gamma type [K19663; EC 2.7.11.13]
* NCK2 (100607084): NCK adaptor protein 2 [K19862]
* CBLB (100588040): E3 ubiquitin-protein ligase CBL-B isoform X1 [K22517; EC 2.3.2.27]

Name of this pathway: ErbB signaling pathway - Nomascus leucogenys (northern white-cheeked gibbon)
KEGG pathway nle04012
Class: Environmental Information Processing > Signal transduction

The ErbB family of receptor tyrosine kinases (RTKs) couples binding of extracellular growth factor ligands to intracellular signaling pathways regulating diverse biologic responses, including proliferation, differentiation, cell motility, and survival. Ligand binding to the four closely related members of this RTK family -epidermal growth factor receptor (EGFR, also known as ErbB-1 or HER1), ErbB-2 (HER2), ErbB-3 (HER3), and ErbB-4 (HER4)-induces the formation of receptor homo- and heterodimers and the activation of the intrinsic kinase domain, resulting in phosphorylation on specific tyrosine residues (pY) within the cytoplasmic tail. Signaling effectors containing binding pockets for pY-containing peptides are recruited to activated receptors and induce the various signaling pathways. The Shc- and/or Grb2-activated mitogen-activated protein kinase (MAPK) pathway is a common target downstream of all ErbB receptors. Similarly, the phosphatidylinositol-3-kinase (PI-3K) pathway is directly or indirectly activated by most ErbBs. Several cytoplasmic docking proteins appear to be recruited by specific ErbB receptors and less exploited by others. These include the adaptors Crk, Nck, the phospholipase C gamma (PLCgamma), the intracellular tyrosine kinase Src, or the Cbl E3 ubiquitin protein ligase.
